Ergosterol biosynthesis in Penicillium brasilianum

Class: Steroid metabolism. Proteins placed by automatic annotation (unreviewed entries).

Other members. Genes: PMG11_00454 (A0A0F7TE94)
